Organism: Alcanivorax borkumensis SK2, genome GCF_000009365.1 (Gammaproteobacteria); 7 of 8 orthologous groups of one pathway present.

- MET3, Sulfate adenylyltransferase small subunit (COG2046; EC 2.7.7.4): ABO_RS03770 (WP_011588014.1, 401 aa)
- CysC, Adenylylsulfate kinase (COG0529; EC 2.7.1.25): ABO_RS04805 (WP_011588214.1, 205 aa)
- CysH, Phosphoadenylyl sulfate (PAPS) reductase (COG0175; EC 1.8.4.8): ABO_RS08725 (WP_011588967.1, 236 aa)
- CysJ, Sulfite reductase alpha subunit (flavoprotein) (COG0369; EC 1.8.1.2): ABO_RS10910 (WP_148201456.1, 479 aa)
- CysI, Sulfite reductase beta subunit (hemoprotein) (COG0155; EC 1.8.1.2): ABO_RS06130 (WP_011588471.1, 548 aa), ABO_RS14295 (WP_231860991.1, 153 aa)
- CysE, Serine acetyltransferase (COG1045; EC 2.3.1.30): ABO_RS02670 (WP_011587800.1, 255 aa)
- CysK, Cysteine synthase (COG0031; EC 2.5.1.47): ABO_RS05295 (WP_011588307.1, 322 aa), ABO_RS08425 (WP_011588907.1, 304 aa)
Not found in this genome: CysN (COG2895)

Pathway or system: Cysteine biosynthesis.
